TRNA-queuosine biosynthesis in Helicobacter acinonychis str. Sheeba

Class: tRNA modification. Proteins placed by automatic annotation (unreviewed entries).

Member: epoxyqueuosine reductase (EC 1.17.99.6). Genes: queH (Hac_1477, Q17VX5)
  epoxyqueuosine(34) in tRNA + AH2 = queuosine(34) in tRNA + A + H2O [RHEA:32159]
